Methylglyoxal degradation in Pseudomonas bijieensis

Class: Secondary metabolite metabolism. Proteins placed by automatic annotation (unreviewed entries).

Sub-pathway: (R)-lactate from methylglyoxal
Step 1 of 2: lactoylglutathione lyase (EC 4.4.1.5). Genes: gloA (GN234_06425, A0A6N1C8U3)
  (R)-S-lactoylglutathione = methylglyoxal + glutathione [RHEA:19069]
Step 2 of 2: hydroxyacylglutathione hydrolase (EC 3.1.2.6). Genes: gloB (GN234_05590, A0A6N1C8F5)
  an S-(2-hydroxyacyl)glutathione + H2O = a 2-hydroxy carboxylate + glutathione + H(+) [RHEA:21864]
